# Arginine and proline metabolism - Natrinema longum
KEGG pathway hlo00330
Organism: Natrinema longum (Prokaryotes > Archaea > Methanobacteriota > Natrinema)
Projected from a reference pathway through KEGG orthologs, so not all of it need apply to this organism.
Class: Metabolism > Amino acid metabolism

Proline biosynthesis, glutamate => proline (module M00015, complete in this genome)
Step 1: L-Glutamate => L-Glutamyl 5-phosphate. ATP + L-Glutamate <=> ADP + L-Glutamyl 5-phosphate (R00239, EC 2.7.2.11). Catalysed by glutamate 5-kinase: proB (J0X27_04765).
Step 2: L-Glutamyl 5-phosphate => L-Glutamate 5-semialdehyde. L-Glutamate 5-semialdehyde + Orthophosphate + NADP+ <=> L-Glutamyl 5-phosphate + NADPH + H+ (R03313, EC 1.2.1.41). Catalysed by glutamate-5-semialdehyde dehydrogenase: J0X27_04760.
Step 3: L-Glutamate 5-semialdehyde <=> (S)-1-Pyrroline-5-carboxylate. L-Glutamate 5-semialdehyde <=> (S)-1-Pyrroline-5-carboxylate + H2O (R03314). Non-enzymatic.
Step 4: (S)-1-Pyrroline-5-carboxylate <=> L-Proline. L-Proline + NADP+ <=> (S)-1-Pyrroline-5-carboxylate + NADPH + H+ (R01251, EC 1.5.1.2). Catalysed by pyrroline-5-carboxylate reductase: proC (J0X27_04770).

Polyamine biosynthesis, arginine => agmatine => putrescine => spermidine (module M00133, partly present)
Step 1: L-Arginine => Agmatine. L-Arginine <=> Agmatine + CO2 (R00566, EC 4.1.1.19). Catalysed by arginine decarboxylase: J0X27_06365.
Step 2: Agmatine => Putrescine. Agmatine + H2O <=> Putrescine + Urea (R01157, EC 3.5.3.11). Catalysed by agmatinase: speB (J0X27_05580).
Step 3: New starting compound: S-Adenosyl-L-methionine => S-Adenosylmethioninamine. Reaction R00178. No gene is listed for this step.
Step 4: S-Adenosylmethioninamine + Putrescine => Spermidine. S-Adenosylmethioninamine + Putrescine <=> 5'-Methylthioadenosine + Spermidine (R01920, EC 2.5.1.16). Catalysed by spermidine synthase: J0X27_07650.

Proline metabolism (module M00972, partly present)
Step 1: L-Ornithine <=> L-Glutamate 5-semialdehyde. Reaction R00667. No gene is listed for this step.
Step 2: L-Glutamate 5-semialdehyde <=> (S)-1-Pyrroline-5-carboxylate. L-Glutamate 5-semialdehyde <=> (S)-1-Pyrroline-5-carboxylate + H2O (R03314). Non-enzymatic.
Step 3: (S)-1-Pyrroline-5-carboxylate <=> L-Proline. L-Proline + NAD+ <=> (S)-1-Pyrroline-5-carboxylate + NADH + H+ (R01248, EC 1.5.1.2). Catalysed by pyrroline-5-carboxylate reductase: proC. Alternatively: Reaction R01251 (proC), as in step 4 of module M00015.
Step 4: L-Proline => (S)-1-Pyrroline-5-carboxylate. L-Proline + Quinone <=> (S)-1-Pyrroline-5-carboxylate + Hydroquinone (R01253, EC 1.5.5.2). Catalysed by proline dehydrogenase: J0X27_08335.

Further reactions
* N4-Acetylaminobutanal => 4-Acetamidobutanoate. N4-Acetylaminobutanal + NAD+ + H2O <=> 4-Acetamidobutanoate + NADH + H+ (R05050, EC 1.2.1.3). Catalysed by aldehyde dehydrogenase (NAD+): J0X27_00170, J0X27_08345, J0X27_08370, J0X27_08495, J0X27_15135.
* L-Arginine => L-Ornithine. L-Arginine + H2O <=> L-Ornithine + Urea (R00551, EC 3.5.3.1). Catalysed by arginase: rocF (J0X27_14895).
* 4-Guanidinobutanamide => 4-Guanidinobutanoate. 4-Guanidinobutanamide + H2O <=> 4-Guanidinobutanoate + Ammonia (R03180, EC 3.5.1.4). Catalysed by amidase: J0X27_17215.
* 4-Aminobutyraldehyde => 4-Aminobutanoate. 4-Aminobutyraldehyde + NADP+ + H2O <=> 4-Aminobutanoate + NADPH + H+ (R01986, EC 1.2.1.3). Catalysed by aldehyde dehydrogenase (NAD+): J0X27_00170, J0X27_08345, J0X27_08370, J0X27_08495, J0X27_15135.
* 4-Aminobutyraldehyde => 4-Aminobutanoate. 4-Aminobutyraldehyde + NAD+ + H2O <=> 4-Aminobutanoate + NADH + H+ (R02549, EC 1.2.1.3). Catalysed by aldehyde dehydrogenase (NAD+): J0X27_00170, J0X27_08345, J0X27_08370, J0X27_08495, J0X27_15135.
* Creatinine <=> Creatine. Creatinine + H2O <=> Creatine (R01884, EC 3.5.2.10). Catalysed by creatinine amidohydrolase: J0X27_02255, J0X27_11570, J0X27_16335.
* N-Methylhydantoin <=> N-Carbamoylsarcosine. ATP + N-Methylhydantoin + 2 H2O <=> ADP + Orthophosphate + N-Carbamoylsarcosine (R03187, EC 3.5.2.14). Catalysed by N-methylhydantoinase A: J0X27_12175; N-methylhydantoinase B: J0X27_12170.
* L-1-Pyrroline-3-hydroxy-5-carboxylate => Hydroxyproline. Hydroxyproline + NAD+ <=> L-1-Pyrroline-3-hydroxy-5-carboxylate + NADH + H+ (R03291, EC 1.5.1.2). Catalysed by pyrroline-5-carboxylate reductase: proC.
* L-1-Pyrroline-3-hydroxy-5-carboxylate => Hydroxyproline. Hydroxyproline + NADP+ <=> L-1-Pyrroline-3-hydroxy-5-carboxylate + NADPH + H+ (R03293, EC 1.5.1.2). Catalysed by pyrroline-5-carboxylate reductase: proC.
* L-erythro-4-Hydroxyglutamate => (4R)-4-Hydroxy-2-oxoglutarate. L-erythro-4-Hydroxyglutamate + 2-Oxoglutarate <=> (4R)-4-Hydroxy-2-oxoglutarate + L-Glutamate (R05052, EC 2.6.1.1). Catalysed by aspartate aminotransferase: J0X27_01190, J0X27_03505.
* (4R)-4-Hydroxy-2-oxoglutarate => Glyoxylate + Pyruvate. (4R)-4-Hydroxy-2-oxoglutarate <=> Pyruvate + Glyoxylate (R00471, EC 4.1.3.16). Catalysed by 4-hydroxy-2-oxoglutarate aldolase: J0X27_13620.

Modules complete in this genome
* Proline biosynthesis, glutamate => proline (M00015)
